AGORA2 Campylobacter upsaliensis RM3195: Xenobiotics metabolism
Organism: Campylobacter upsaliensis RM3195
22 reactions and 17 genes.

reaction | equation | compartment | EC | gene rule | PMID
alcophosphamide:NAD+ oxidoreductase | Aldophosphamide + proton + Nicotinamide adenine dinucleotide - reduced <-> Alcophosphamide + Nicotinamide adenine dinucleotide | cytosol | - | CUP_RS03365 or WP_004275900.1 | -
2-carboxybenzaldehyde dehydrogenase | Water + Nicotinamide adenine dinucleotide + o-Formylbenzoic acid <-> 2 proton + Nicotinamide adenine dinucleotide - reduced + Phthalate | cytosol | - | WP_004274913.1 or CUP_RS01180 | -
cyclohexane-1,2-dione acylhydrolase (decyclizing) | 6-Oxohexanoate + proton <-> Cyclohexan-1,2-dione + Water | cytosol | - | WP_004276064.1 | -
cis-3-Chloro-2-propene-1-ol:NAD+ oxidoreductase | cis-3-Chloro-2-propene-1-ol + Nicotinamide adenine dinucleotide <-> cis-3-Chloroallyl aldehyde + proton + Nicotinamide adenine dinucleotide - reduced | cytosol | - | WP_004275900.1 or CUP_RS03365 | -
5-deoxy-5-fluorocytidine aminohydrolase | 5-Deoxy-5-fluorocytidine + Water + proton <-> 5-Deoxy-5-fluorouridine + Ammonium | cytosol | - | CUP_RS02820 | -
formaldehyde:NAD+ oxidoreductase (mycothiol-formylating) | formaldehyde + Mycothiol + Nicotinamide adenine dinucleotide <-> proton + Nicotinamide adenine dinucleotide - reduced + S-Formylmycothiol | cytosol | - | CUP_RS01180 or WP_004274913.1 | -
ATP:5-fluorodeoxyuridine 5-phosphotransferase | 5-Fluorodeoxyuridine + ATP <-> 5-Fluorodeoxyuridine monophosphate + ADP | cytosol | - | WP_004275803.1 | -
5-fluorouridine monophosphate:diphosphate phospho-alpha-D-ribosyl-transferase | 5-Fluorouracil + proton + 5-Phospho-alpha-D-ribose 1-diphosphate <-> 5-Fluorouridine monophosphate + Diphosphate | cytosol | - | WP_039882829.1 or CUP_RS06360 or CUP_RS04330 or WP_004275958.1 | -
ATP:guanidinoethyyl-methyl-phosphate phosphotransferase | ATP + Guanidinoethyl methyl phosphate <-> ADP + proton + N-Phosphoguanidinoethyl methyl phosphate | cytosol | - | CUP_RS05305 | -
(1-Hydroxycyclohexan-1-yl)acetyl-CoA cyclohexanone-lyase | (1-Hydroxycyclohexan-1-yl)acetyl-CoA <-> Acetyl-CoA + Cyclohexanone + proton | cytosol | - | CUP_RS04340 | -
Trichloroethanol:NAD+ Oxidoreductase | Chloral Hydrate + proton + Nicotinamide adenine dinucleotide - reduced -> Trichloroethanol + Water + Nicotinamide adenine dinucleotide | cytosol | 1.1.1.1 | WP_004275900.1 or CUP_RS03365 | -
4-Hydroxymethylsalicylaldehyde: NAD+ Oxidoreductase | 2-Hydroxy-4-hydroxymethyl-benzaldehyde + Water + Nicotinamide adenine dinucleotide <-> 4-Hydroxymethylsalicylate + 2 proton + Nicotinamide adenine dinucleotide - reduced | cytosol | - | CUP_RS01180 or WP_004274913.1 | -
1-Hydroxy-2-naphthaldehyde: NAD+ Oxidoreductase | 1-Hydroxy-2-naphthaldehyde + Water + Nicotinamide adenine dinucleotide <-> 1-Hydroxy-2-naphthoate + 2 proton + Nicotinamide adenine dinucleotide - reduced | cytosol | - | WP_004274913.1 or CUP_RS01180 | -
4-hydroxy-5-phenyltetrahydro-1,3-oxazin-2-one:NAD+ oxidoreductase | 4-Hydroxy-5-phenyltetrahydro-1,3-oxazin-2-one + Nicotinamide adenine dinucleotide <-> 5-Phenyl-1,3-oxazinane-2,4-dione + proton + Nicotinamide adenine dinucleotide - reduced | cytosol | - | CUP_RS03365 or WP_004275900.1 | -
ATP:5-methyldeoxycytidine-5-phosphate phosphotransferase | ATP + Deoxy-5-methylcytidylate <-> 5-Methyldeoxycytidine diphosphate + ADP | cytosol | - | WP_004275776.1 | -
3-Methylsalicylaldehyde: NAD+ Oxidoreductase | Water + 2-Hydroxy-3-methylbenzaldehyde + Nicotinamide adenine dinucleotide <-> 3-Methylsalicylate + 2 proton + Nicotinamide adenine dinucleotide - reduced | cytosol | - | CUP_RS01180 or WP_004274913.1 | -
1-Naphthaldehyde: NAD+ Oxidoreductase | 1-Naphthaldehyde + Water + Nicotinamide adenine dinucleotide <-> alpha-Naphthoic acid + 2 proton + Nicotinamide adenine dinucleotide - reduced | cytosol | - | CUP_RS01180 or WP_004274913.1 | -
2-Naphthaldehyde: NAD+ Oxidoreductase | 2-Naphthaldehyde + Water + Nicotinamide adenine dinucleotide <-> beta-Naphthoic acid + 2 proton + Nicotinamide adenine dinucleotide - reduced | cytosol | - | WP_004274913.1 or CUP_RS01180 | -
2-phenyl-1,3-propanediol monocarbamate:NAD+ oxidoreductase | 2-Phenyl-1,3-propanediol monocarbamate + Nicotinamide adenine dinucleotide <-> 3-Carbamoyl-2-phenylpropionaldehyde + proton + Nicotinamide adenine dinucleotide - reduced | cytosol | - | WP_004275900.1 or CUP_RS03365 | -
trans-3-Chloro-2-propene-1-ol:NAD+ oxidoreductase | Nicotinamide adenine dinucleotide + trans-3-Chloro-2-propene-1-ol <-> proton + Nicotinamide adenine dinucleotide - reduced + trans-3-Chloroallyl aldehyde | cytosol | - | WP_004275900.1 or CUP_RS03365 | -
6-thioinosine 5-monophosphate:NAD+ oxidoreductase | 6-Thioinosine 5-monophosphate + Water + Nicotinamide adenine dinucleotide <-> 6-Thioxanthine 5-monophosphate + proton + Nicotinamide adenine dinucleotide - reduced | cytosol | - | WP_004274951.1 | -
ATP:viomycin O-phosphotransferase | ATP + Viomycin <-> ADP + proton + O-Phosphoviomycin | cytosol | - | CUP_RS06900 or WP_004276062.1 | -

Genes: CUP_RS03365, WP_004275900.1, WP_004274913.1, CUP_RS01180, WP_004276064.1, CUP_RS02820, WP_004275803.1, WP_039882829.1, CUP_RS06360, CUP_RS04330, WP_004275958.1, CUP_RS05305, CUP_RS04340, WP_004275776.1, WP_004274951.1, CUP_RS06900, WP_004276062.1